Cysteine biosynthesis in Sulfuriroseicoccus oceanibius T37

Genome GCF_010681825.2 (Verrucomicrobiota); 7 of 8 orthologous groups present.

- CysN, Sulfate adenylyltransferase large subunit (COG2895; EC 2.7.7.4): G3M56_RS02305 (WP_164365530.1, 420 aa)
  sulfate + ATP + H(+) = adenosine 5'-phosphosulfate + diphosphate
- CysC, Adenylylsulfate kinase (COG0529; EC 2.7.1.25): G3M56_RS02295 (WP_164365532.1, 207 aa)
  adenosine 5'-phosphosulfate + ATP = 3'-phosphoadenylyl sulfate + ADP + H(+)
- CysH, Phosphoadenylyl sulfate (PAPS) reductase (COG0175; EC 1.8.4.8): G3M56_RS02300 (WP_164365531.1, 301 aa), G3M56_RS06320 (WP_164362958.1, 245 aa)
  [thioredoxin]-disulfide + sulfite + adenosine 3',5'-bisphosphate + 2 H(+) = [thioredoxin]-dithiol + 3'-phosphoadenylyl sulfate
- CysJ, Sulfite reductase alpha subunit (flavoprotein) (COG0369; EC 1.8.1.2): G3M56_RS00850 (WP_164364930.1, 603 aa), G3M56_RS04660 (WP_164365556.1, 149 aa)
  hydrogen sulfide + 3 NADP(+) + 3 H2O = sulfite + 3 NADPH + 4 H(+)
- CysI, Sulfite reductase beta subunit (hemoprotein) (COG0155; EC 1.8.1.2): G3M56_RS06325 (WP_164362960.1, 598 aa)
  hydrogen sulfide + 3 NADP(+) + 3 H2O = sulfite + 3 NADPH + 4 H(+)
- CysE, Serine acetyltransferase (COG1045; EC 2.3.1.30): G3M56_RS11705 (WP_164363738.1, 300 aa)
  L-serine + acetyl-CoA = O-acetyl-L-serine + CoA
- CysK, Cysteine synthase (COG0031; EC 2.5.1.47): G3M56_RS02110 (WP_164365192.1, 318 aa), G3M56_RS06315 (WP_164362956.1, 322 aa)
  O-acetyl-L-serine + hydrogen sulfide = L-cysteine + acetate
Not found in this genome: MET3 (COG2046)
